L-arginine biosynthesis in Flavivirga eckloniae

Class: Amino-acid biosynthesis. Proteins placed by automatic annotation (unreviewed entries).

Sub-pathway: N(2)-acetyl-L-ornithine from L-glutamate
Step 2 of 4: acetylglutamate kinase (EC 2.7.2.8). Genes: argB (C1H87_15565, A0A2K9PSK4)
  N-acetyl-L-glutamate + ATP = N-acetyl-L-glutamyl 5-phosphate + ADP [RHEA:14629]
Step 3 of 4: N-acetyl-gamma-glutamyl-phosphate reductase (EC 1.2.1.38). Genes: argC (C1H87_15535, A0A2K9PTA0)
  N-acetyl-L-glutamate 5-semialdehyde + phosphate + NADP(+) = N-acetyl-L-glutamyl 5-phosphate + NADPH + H(+) [RHEA:21588]

Sub-pathway: carbamoyl phosphate from bicarbonate
Step 1 of 1: carbamoyl-phosphate synthase (glutamine-hydrolyzing) (EC 6.3.5.5). Genes: carA (C1H87_17320, A0A2K9PTI6)
  hydrogencarbonate + L-glutamine + 2 ATP + H2O = carbamoyl phosphate + L-glutamate + 2 ADP + phosphate + 2 H(+) [RHEA:18633]
  L-glutamine + H2O = L-glutamate + NH4(+) [RHEA:15889]

Sub-pathway: L-arginine from L-ornithine and carbamoyl phosphate
Step 3 of 3: argininosuccinate lyase (EC 4.3.2.1). Genes: argH (C1H87_15575, A0A2K9PSL1)
  2-(N(omega)-L-arginino)succinate = fumarate + L-arginine [RHEA:24020]

Not placed at a step:
Member: N-succinylornithine carbamoyltransferase (EC 2.1.3.11). Genes: argF' (C1H87_15560, A0A2K9PSI8)
  N(2)-succinyl-L-ornithine + carbamoyl phosphate = N(2)-succinyl-L-citrulline + phosphate + H(+) [RHEA:25884]
Other members. Genes: C1H87_15530 (A0A2K9PU00)
